FMN biosynthesis in Hyphomicrobium nitrativorans NL23

Class: Cofactor biosynthesis. Proteins placed by automatic annotation (unreviewed entries).

Sub-pathway: FMN from riboflavin (ATP route)
Step 1 of 1: riboflavin kinase (EC 2.7.1.26); FAD synthase (EC 2.7.7.2). Genes: W911_16085 (V5SI10)
  riboflavin + ATP = FMN + ADP + H(+) [RHEA:14357]
  FMN + ATP + H(+) = FAD + diphosphate [RHEA:17237]
